Organism: Cyanidioschyzon merolae
Source: MapMan bin assignment (Mercator4 X4, Ensembl Plants 39)

Subfamily ABCB transporter (3):
- CYME_CMQ176C (ATP-binding cassette, sub-family B, member 7, mitochondrial precursor)
- CYME_CMN105C (ATP-binding cassette, sub-family B)
- CYME_CMD148C (ATP-binding cassette, sub-family B, member 1)

Subfamily ABCC transporter (1):
CYME_CMN251C

Subfamily ABCD transporter (3):
- CYME_CMP028C (ATP-binding cassette, sub-family D)
- CYME_CMC011C (ATP-binding cassette, sub-family D, member 3)
- CYME_CME117C (ATP-binding cassette, sub-family D)

MapMan bin: Solute transport > primary active transport > ABC superfamily > ABC1 family
Identifier: 24.1.3.1
Parent bin: Solute transport > primary active transport > ABC superfamily
Child terms with annotated genes: Solute transport > primary active transport > ABC superfamily > ABC1 family > subfamily ABCB transporter (3); Solute transport > primary active transport > ABC superfamily > ABC1 family > subfamily ABCC transporter (1); Solute transport > primary active transport > ABC superfamily > ABC1 family > subfamily ABCD transporter (3)
